Organism: Salinimonas sediminis. Proteins placed by automatic annotation (unreviewed entries).

Sub-pathway: acetyl-CoA from acetate
Step 1 of 2: acetate kinase (EC 2.7.2.1). Genes: ackA (D0Y50_16055, A0A346NQD1)
  acetate + ATP = acetyl phosphate + ADP [RHEA:11352]

Pathway: acetyl-CoA biosynthesis (metabolic intermediate biosynthesis) in Salinimonas sediminis.
